N-acetylneuraminate degradation in Yersinia ruckeri

Class: Amino-sugar metabolism. Proteins placed by automatic annotation (unreviewed entries).

Sub-pathway: D-fructose 6-phosphate from N-acetylneuraminate
Step 3 of 5: N-acylglucosamine-6-phosphate 2-epimerase (EC 5.1.3.9). Genes: nanE (NCTC10476_03125, A0A380QSU8)
  an N-acyl-D-glucosamine 6-phosphate = an N-acyl-D-mannosamine 6-phosphate [RHEA:23932]
Step 5 of 5: glucosamine-6-phosphate deaminase (EC 3.5.99.6). Genes: nagB (NCTC10476_00992, A0A085U619)
  alpha-D-glucosamine 6-phosphate + H2O = beta-D-fructose 6-phosphate + NH4(+) [RHEA:12172]
